A KEGG organism pathway
Organism: Mycobacterium lepromatosis (Prokaryotes > Bacteria > Actinomycetota > Mycobacterium)
The steps and any description are KEGG's general ones. This genome's genes are matched to them by orthology.

## Reaction sequence 1
Step 1: Propanoyl-CoA => (S)-Methylmalonyl-CoA. ATP + Propanoyl-CoA + HCO3- <=> ADP + Orthophosphate + (S)-Methylmalonyl-CoA (R01859, EC 6.4.1.3). Catalysed by acetyl-CoA/propionyl-CoA/long-chain acyl-CoA carboxylase, biotin carboxylase, biotin carboxyl carrier protein: bccA (MLPF_1163); acetyl-CoA/propionyl-CoA carboxylase carboxyl transferase subunit: accD6 (MLPF_0932); propionyl-CoA/long-chain acyl-CoA carboxylase carboxyl transferase subunit: accD5 (MLPF_1168); acyl-CoA carboxylase epsilon subunit: MLPF_1167.
Step 2: (S)-Methylmalonyl-CoA <=> (R)-Methylmalonyl-CoA. (R)-Methylmalonyl-CoA <=> (S)-Methylmalonyl-CoA (R02765, EC 5.1.99.1). Catalysed by methylmalonyl-CoA/ethylmalonyl-CoA epimerase: MLPF_1582.
Step 3: (R)-Methylmalonyl-CoA <=> Succinyl-CoA (R00833, EC 5.4.99.2). Catalysed by methylmalonyl-CoA mutase: mutB (MLPF_2278), mutA (MLPF_2279).

## Further reactions
Propenoyl-CoA <=> 3-Hydroxypropionyl-CoA. 3-Hydroxypropionyl-CoA <=> Propenoyl-CoA + H2O (R03045, EC 4.2.1.17). Catalysed by enoyl-CoA hydratase: echA (MLPF_0465), echA (MLPF_0639), echA (MLPF_1682), echA (MLPF_1021); 3-hydroxyacyl-CoA dehydrogenase / enoyl-CoA hydratase / 3-hydroxybutyryl-CoA epimerase: fadB (MLPF_3024).
Enzyme N6-(dihydrolipoyl)lysine => Enzyme N6-(lipoyl)lysine. Enzyme N6-(dihydrolipoyl)lysine + NAD+ <=> Enzyme N6-(lipoyl)lysine + NADH + H+ (R07618, EC 1.8.1.4). Catalysed by dihydrolipoyl dehydrogenase: lpd (MLPF_0365).
beta-Alanine <=> 3-Oxopropanoate. beta-Alanine + 2-Oxoglutarate <=> 3-Oxopropanoate + L-Glutamate (R00908, EC 2.6.1.19). Catalysed by 4-aminobutyrate aminotransferase / (S)-3-amino-2-methylpropionate transaminase / 5-aminovalerate transaminase: gabT (MLPF_0690).
Acetyl-CoA => Malonyl-CoA. ATP + Acetyl-CoA + HCO3- <=> ADP + Orthophosphate + Malonyl-CoA (R00742, EC 6.4.1.2). Catalysed by acetyl-CoA/propionyl-CoA/long-chain acyl-CoA carboxylase, biotin carboxylase, biotin carboxyl carrier protein: bccA; acetyl-CoA/propionyl-CoA carboxylase carboxyl transferase subunit: accD6.
Succinate <=> Succinyl-CoA. ATP + Succinate + CoA <=> ADP + Orthophosphate + Succinyl-CoA (R00405, EC 6.2.1.5). Catalysed by succinyl-CoA synthetase alpha subunit: sucD (MLPF_0232); succinyl-CoA synthetase beta subunit: sucC (MLPF_0231).

## Compounds on the reference map, across all species
Acetyl-CoA; Succinate; Thiamin diphosphate; Malonyl-CoA; Succinyl-CoA; beta-Alanine; Propanoyl-CoA; 2-Oxobutanoate; Glycerone phosphate; Propanoate; (S)-Lactate; 3-Oxopropanoate; (S)-Lactaldehyde; Propanal; Acrylic acid; Methylglyoxal; Propane-1,2-diol; (S)-Methylmalonyl-CoA; Propynoate; Lactoyl-CoA; Propenoyl-CoA; 3-Hydroxypropanoate; (R)-Methylmalonyl-CoA; Methylmalonate; 2-Methylcitrate; beta-Alanyl-CoA; Propanoyl phosphate; (Z)-But-2-ene-1,2,3-tricarboxylate; (2S,3R)-3-Hydroxybutane-1,2,3-tricarboxylate; Hydroxyacetone; 3-Hydroxypropionyl-CoA; Propane-1-ol; Propionyladenylate; 2-Hydroxybutanoic acid; 3-Oxopropionyl-CoA; (S)-Methylmalonate semialdehyde; Enzyme N6-(lipoyl)lysine; Enzyme N6-(dihydrolipoyl)lysine; 2-(alpha-Hydroxypropyl)thiamine diphosphate; Enzyme N6-(S-propyldihydrolipoyl)lysine; 2-Methyl-trans-aconitate

The pathway described above: Propanoate metabolism - Mycobacterium lepromatosis
KEGG pathway mlm00640
Class: Metabolism > Carbohydrate metabolism

## Modules complete in this genome
Propanoyl-CoA metabolism, propanoyl-CoA => succinyl-CoA (M00741)

## Related pathways
Glycolysis / Gluconeogenesis; Citrate cycle (TCA cycle); Glycine, serine and threonine metabolism; Cysteine and methionine metabolism; Valine, leucine and isoleucine degradation; beta-Alanine metabolism; Pyruvate metabolism; C5-Branched dibasic acid metabolism; Pantothenate and CoA biosynthesis
